RNA biosynthesis > transcriptional regulation > AP2/ERF  transcription factor superfamily
Eucalyptus grandis, MapMan bin assignment (PLAZA 5.0)

Identifier: 15.5.7
Parent bin: RNA biosynthesis > transcriptional regulation
Child terms with annotated genes: RNA biosynthesis > transcriptional regulation > AP2/ERF  transcription factor superfamily > transcription factor (ERF) (64); RNA biosynthesis > transcriptional regulation > AP2/ERF  transcription factor superfamily > transcription factor (DREB) (50); RNA biosynthesis > transcriptional regulation > AP2/ERF  transcription factor superfamily > transcription factor (AP2) (22); RNA biosynthesis > transcriptional regulation > AP2/ERF  transcription factor superfamily > transcription factor (APD1) (1); RNA biosynthesis > transcriptional regulation > AP2/ERF  transcription factor superfamily > transcription factor (AP2-RAV) (4)

RNA biosynthesis > transcriptional regulation > AP2/ERF  transcription factor superfamily > transcription factor (ERF) (64):
Eucgr.E03167, Eucgr.E03168, Eucgr.G00391, Eucgr.H00172, Eucgr.I01576, Eucgr.J01042, LOC104414521, LOC104414522, LOC104414523, LOC104415103, LOC104415175, LOC104415379, LOC104415706, LOC104415849, LOC104416633, LOC104417010, LOC104418178, LOC104419410, LOC104419520, LOC104420521, LOC104421217, LOC104421622, LOC104424314, LOC104425760, LOC104426218,
LOC104426578, LOC104426941, LOC104427847, LOC104433731, LOC104433738, LOC104433773, LOC104434836, LOC104435021, LOC104436693, LOC104437627, LOC104438540, LOC104441682, LOC104441945, LOC104442152, LOC104442998, LOC104443644, LOC104443647, LOC104443967, LOC104445200, LOC104446862, LOC104447803, LOC104448481, LOC104449589, LOC104450615, LOC104450834,
LOC104452607, LOC104452608, LOC104453559, LOC104453801, LOC104454719, LOC104454900, LOC104454902, LOC104454905, LOC104454907, LOC104454908, LOC104456109, LOC104456112, LOC104456734, LOC120288363

RNA biosynthesis > transcriptional regulation > AP2/ERF  transcription factor superfamily > transcription factor (DREB) (50):
Eucgr.A02821, Eucgr.C00590, Eucgr.E01593, Eucgr.K02952, Eucgr.L03532, LOC104414332, LOC104415512, LOC104418258, LOC104424887, LOC104425664, LOC104426958, LOC104436246, LOC104437780, LOC104438366, LOC104438997, LOC104438998, LOC104440056, LOC104440331, LOC104441655, LOC104441937, LOC104443140, LOC104443141, LOC104443987, LOC104445321, LOC104447873,
LOC104448081, LOC104449076, LOC104449110, LOC104449118, LOC104449126, LOC104449135, LOC104449143, LOC104449152, LOC104449170, LOC104449175, LOC104449181, LOC104449198, LOC104449309, LOC104449310, LOC104449381, LOC104449820, LOC104449822, LOC104449907, LOC104450950, LOC104451646, LOC104452013, LOC104452015, LOC104454425, LOC104457305, LOC108955181

RNA biosynthesis > transcriptional regulation > AP2/ERF  transcription factor superfamily > transcription factor (AP2) (22):
LOC104414040, LOC104418338, LOC104418541, LOC104420671, LOC104421177, LOC104421542, LOC104422542, LOC104422551, LOC104427154, LOC104432834, LOC104435646, LOC104437403, LOC104438773, LOC104439721, LOC104444905, LOC104447800, LOC104449236, LOC104450655, LOC104452389, LOC104454178, LOC104454993, LOC104455780

RNA biosynthesis > transcriptional regulation > AP2/ERF  transcription factor superfamily > transcription factor (APD1) (1):
LOC104425711

RNA biosynthesis > transcriptional regulation > AP2/ERF  transcription factor superfamily > transcription factor (AP2-RAV) (4):
- Eucgr.D00053
- LOC104429840 (AP2/ERF and B3 domain-containing transcription repressor TEM1)
- LOC104433302 (AP2/ERF and B3 domain-containing transcription repressor TEM1)
- LOC104436099 (AP2/ERF and B3 domain-containing transcription factor At1g50680)
